Teichoic acid biosynthesis - Actinobacillus succinogenes
KEGG pathway asu00552
Organism: Actinobacillus succinogenes (Prokaryotes > Bacteria > other Gammaproteobacteria > Actinobacillus)
Genes are placed on KEGG's reference pathway by orthology. The organism may not use every step.
Class: Metabolism > Glycan biosynthesis and metabolism

## Reactions
  UDP-N-acetyl-D-glucosamine + di-trans,poly-cis-Undecaprenyl phosphate => N-Acetyl-alpha-D-glucosaminyl-diphospho-ditrans,octacis-undecaprenol. UDP-N-acetyl-D-glucosamine + di-trans,poly-cis-Undecaprenyl phosphate <=> N-Acetyl-alpha-D-glucosaminyl-diphospho-ditrans,octacis-undecaprenol + UMP (R12859, EC 2.7.8.33). Catalysed by UDP-GlcNAc:undecaprenyl-phosphate/decaprenyl-phosphate GlcNAc-1-phosphate transferase: Asuc_1760.
  CDP-glycerol + 4-O-[(2R)-1-Glycerophospho]-N-acetyl-beta-D-mannosaminyl-(1->4)-N-acetyl-alpha-D-glucosaminyl-diphospho-ditrans,octacis-undecaprenol => PolyGroP-WTA. n CDP-glycerol + 4-O-[(2R)-1-Glycerophospho]-N-acetyl-beta-D-mannosaminyl-(1->4)-N-acetyl-alpha-D-glucosaminyl-diphospho-ditrans,octacis-undecaprenol <=> n CMP + PolyGroP-WTA (R12861, EC 2.7.8.12). Catalysed by CDP-glycerol glycerophosphotransferase: Asuc_0817.
  UDP-N-acetyl-alpha-D-glucosamine => UDP-2-acetamido-4-dehydro-2,6-dideoxyglucose. UDP-N-acetyl-alpha-D-glucosamine <=> UDP-2-acetamido-4-dehydro-2,6-dideoxyglucose + H2O (R10266, EC 4.2.1.135). Catalysed by UDP-N-acetylglucosamine 4,6-dehydratase: Asuc_0098.
